Pathway: Vitamin B6 metabolism - Stenotrophomonas indicatrix
KEGG pathway sinc00750
Organism: Stenotrophomonas indicatrix (Prokaryotes > Bacteria > other Gammaproteobacteria > Stenotrophomonas)
Derived from the reference map by orthology, which does not show that the pathway is active here.
Class: Metabolism > Metabolism of cofactors and vitamins

## Pyridoxal phosphate biosynthesis, erythrose-4P => pyridoxal-P (module M00124, partly present)
(1) D-Erythrose 4-phosphate <=> 4-Phospho-D-erythronate. Reaction R01825. No gene is listed for this step.
(2) 4-Phospho-D-erythronate <=> 2-Oxo-3-hydroxy-4-phosphobutanoate. Reaction R04210. No gene is listed for this step.
(3) 2-Oxo-3-hydroxy-4-phosphobutanoate <=> O-Phospho-4-hydroxy-L-threonine. O-Phospho-4-hydroxy-L-threonine + 2-Oxoglutarate <=> 2-Oxo-3-hydroxy-4-phosphobutanoate + L-Glutamate (R05085, EC 2.6.1.52). Catalysed by phosphoserine aminotransferase: serC (DAIF1_26420).
(4) O-Phospho-4-hydroxy-L-threonine => 2-Amino-3-oxo-4-phosphonooxybutyrate. O-Phospho-4-hydroxy-L-threonine + NAD+ <=> 2-Amino-3-oxo-4-phosphonooxybutyrate + NADH + H+ (R05681, EC 1.1.1.262). Catalysed by 4-hydroxythreonine-4-phosphate dehydrogenase: pdxA (DAIF1_07290).
(5) 2-Amino-3-oxo-4-phosphonooxybutyrate => 3-Amino-2-oxopropyl phosphate. 2-Amino-3-oxo-4-phosphonooxybutyrate <=> 3-Amino-2-oxopropyl phosphate + CO2 (R07406, EC 1.1.1.262). Catalysed by 4-hydroxythreonine-4-phosphate dehydrogenase: pdxA.
(6) 3-Amino-2-oxopropyl phosphate => Pyridoxine phosphate. 3-Amino-2-oxopropyl phosphate + 1-Deoxy-D-xylulose 5-phosphate <=> Pyridoxine phosphate + Orthophosphate + 2 H2O (R05838, EC 2.6.99.2). Catalysed by pyridoxine 5-phosphate synthase: pdxJ (DAIF1_00140).
(7) Pyridoxine phosphate => Pyridoxal phosphate. Pyridoxine phosphate + Oxygen <=> Hydrogen peroxide + Pyridoxal phosphate (R00278, EC 1.4.3.5). Catalysed by pyridoxamine 5'-phosphate oxidase: pdxH (DAIF1_31570).

## Further reactions
O-Phospho-4-hydroxy-L-threonine => 4-Hydroxy-L-threonine. O-Phospho-4-hydroxy-L-threonine + H2O <=> 4-Hydroxy-L-threonine + Orthophosphate (R05086, EC 4.2.3.1). Catalysed by threonine synthase: thrC (DAIF1_19230).
Pyridoxal => Pyridoxal phosphate. ATP + Pyridoxal <=> ADP + Pyridoxal phosphate (R00174, EC 2.7.1.35). Catalysed by pyridoxine kinase: pdxK (DAIF1_17570).
Pyridoxine <=> Pyridoxal. Pyridoxine + Oxygen <=> Pyridoxal + Hydrogen peroxide (R01711, EC 1.4.3.5). Catalysed by pyridoxamine 5'-phosphate oxidase: pdxH.
Pyridoxine => Pyridoxine phosphate. ATP + Pyridoxine <=> ADP + Pyridoxine phosphate (R01909, EC 2.7.1.35). Catalysed by pyridoxine kinase: pdxK.
Pyridoxamine phosphate => Pyridoxal phosphate. Pyridoxamine phosphate + H2O + Oxygen <=> Pyridoxal phosphate + Ammonia + Hydrogen peroxide (R00277, EC 1.4.3.5). Catalysed by pyridoxamine 5'-phosphate oxidase: pdxH.
Pyridoxamine <=> Pyridoxal. Pyridoxamine + H2O + Oxygen <=> Pyridoxal + Ammonia + Hydrogen peroxide (R01710, EC 1.4.3.5). Catalysed by pyridoxamine 5'-phosphate oxidase: pdxH.
Pyridoxamine => Pyridoxamine phosphate. ATP + Pyridoxamine <=> ADP + Pyridoxamine phosphate (R02493, EC 2.7.1.35). Catalysed by pyridoxine kinase: pdxK.
